# Glycerolipid metabolism - Methylosinus sporium
KEGG pathway mspr00561
Organism: Methylosinus sporium (Prokaryotes > Bacteria > Alphaproteobacteria > Methylosinus)
Projected from a reference pathway through KEGG orthologs, so not all of it need apply to this organism.
Only part of this genome's gene assignments is listed here.
Class: Metabolism > Lipid metabolism

## Reactions
Acyl-[acyl-carrier protein] => Acyl phosphate. Acyl-[acyl-carrier protein] + Orthophosphate <=> Acyl phosphate + Acyl-carrier protein (R12240, EC 2.3.1.274). Catalysed by phosphate acyltransferase: plsX (MSP5_001456).
